Organism: Clostridium uliginosum. Proteins placed by automatic annotation (unreviewed entries).

Sub-pathway: FMN from riboflavin (ATP route)
Step 1 of 1: riboflavin kinase (EC 2.7.1.26); FAD synthase (EC 2.7.7.2). Genes: SAMN05421842_108114 (A0A1I1LN09)
  riboflavin + ATP = FMN + ADP + H(+) [RHEA:14357]
  FMN + ATP + H(+) = FAD + diphosphate [RHEA:17237]

Pathway: FMN biosynthesis (cofactor biosynthesis) in Clostridium uliginosum.
